Steroid degradation - Breoghania sp. L-A4
KEGG pathway brn00984
Organism: Breoghania sp. L-A4 (Prokaryotes > Bacteria > Alphaproteobacteria > Breoghania)
Derived from the reference map by orthology, which does not show that the pathway is active here.
Class: Metabolism > Xenobiotics biodegradation and metabolism

## Reactions
3-[(3aS,4S,5R,7aS)-5-Hydroxy-7a-methyl-1-oxooctahydro-1H-inden-4-yl]-3-oxopropanoyl-CoA => Acetyl-CoA + (3aS,4S,5R,7aS)-5-Hydroxy-7a-methyl-1-oxooctahydro-1H-indene-4-carboxyl-CoA. 3-[(3aS,4S,5R,7aS)-5-Hydroxy-7a-methyl-1-oxooctahydro-1H-inden-4-yl]-3-oxopropanoyl-CoA + CoA <=> (3aS,4S,5R,7aS)-5-Hydroxy-7a-methyl-1-oxooctahydro-1H-indene-4-carboxyl-CoA + Acetyl-CoA (R13479, EC 2.3.1.16). Catalysed by acetyl-CoA acyltransferase: D1F64_17950.
9-Carboxy-6-methyl-3,7-dioxononanoyl-CoA => Acetyl-CoA + 7-Carboxy-4-methyl-5-oxoheptanoyl-CoA. 9-Carboxy-6-methyl-3,7-dioxononanoyl-CoA + CoA <=> 7-Carboxy-4-methyl-5-oxoheptanoyl-CoA + Acetyl-CoA (R13483, EC 2.3.1.16). Catalysed by acetyl-CoA acyltransferase: D1F64_17950.
(25R)-3-Oxocholest-4-en-26-oyl-CoA <=> (25S)-3-Oxocholest-4-en-26-oyl-CoA (R13462, EC 5.1.99.4). Catalysed by alpha-methylacyl-CoA racemase: D1F64_11600.
3,24-Dioxocholest-4-en-26-oyl-CoA => Propanoyl-CoA + 3-Oxochol-4-en-24-oyl-CoA. 3,24-Dioxocholest-4-en-26-oyl-CoA + CoA <=> 3-Oxochol-4-en-24-oyl-CoA + Propanoyl-CoA (R13467, EC 2.3.1.16). Catalysed by acetyl-CoA acyltransferase: D1F64_17950.
3,22-Dioxochol-4-en-24-oyl-CoA => Acetyl-CoA + 3-Oxopregnene-20-carboxyl-CoA. 3,22-Dioxochol-4-en-24-oyl-CoA + CoA <=> 3-Oxopregnene-20-carboxyl-CoA + Acetyl-CoA (R13471, EC 2.3.1.16). Catalysed by acetyl-CoA acyltransferase: D1F64_17950.
